Organism: Cucumis sativus L.
Source: MapMan bin assignment (PLAZA 5.0)

Genes assigned to this bin (2):
- CsaV3_1G009840
- CsaV3_6G048340

MapMan bin: Phytohormone action > signalling peptides > NCRP (non-cysteine-rich-peptide) category > TDL-peptide activity > TDL-precursor polypeptide
Identifier: 11.10.1.7.1
Parent bin: Phytohormone action > signalling peptides > NCRP (non-cysteine-rich-peptide) category > TDL-peptide activity
